# LOC103829752 targets

Organism: Brassica rapa
Source: PlantRegMap
Method: promoter motif matches that lie in conserved elements or pass the FunTFBS conservation filter

Targets with a functional binding site (FunTFBS) (9):
LOC103843248, LOC103863109, LOC103843449, LOC103843249, LOC103834834, LOC103847274, LOC103833096, LOC103874622, LOC103845137

Targets with a motif in a conserved element (104):
LOC103827851, LOC103828582, LOC103828596, LOC103828653, LOC103830279, LOC103830590, LOC103831319, LOC103831776, LOC103831900, LOC103831902, LOC103832215, LOC103832393, LOC103833049, LOC103833529, LOC103834086, LOC103834265, LOC103835079, LOC103835807, LOC103836311, LOC103836413, LOC103836454, LOC103836652, LOC103836819, LOC103837368, LOC103838400,
LOC103839782, LOC103840720, LOC103841163, LOC103841850, LOC103842088, LOC103842480, LOC103842644, LOC103842730, LOC103842733, LOC103842865, LOC103843517, LOC103844095, LOC103845031, LOC103845522, LOC103845706, LOC103845708, LOC103846161, LOC103846612, LOC103847180, LOC103847933, LOC103849788, LOC103849996, LOC103850837, LOC103851338, LOC103851670,
LOC103851871, LOC103852014, LOC103852020, LOC103852175, LOC103852195, LOC103852507, LOC103852965, LOC103853539, LOC103855603, LOC103855604, LOC103855689, LOC103856270, LOC103856399, LOC103857261, LOC103857603, LOC103857691, LOC103857747, LOC103858313, LOC103858411, LOC103859022, LOC103859070, LOC103859296, LOC103859396, LOC103859721, LOC103860141,
LOC103860602, LOC103862402, LOC103862923, LOC103863149, LOC103863325, LOC103864121, LOC103864853, LOC103865509, LOC103866329, LOC103866577, LOC103867782, LOC103867854, LOC103869345, LOC103870298, LOC103871173, LOC103871263, LOC103871749, LOC103872378, LOC103872740, LOC103872817, LOC103873515, LOC103874469, LOC103875085, LOC103875201, TRNAD-GUC,
TRNAG-CCC, TRNAP-CGG, TRNAS-UGA, TRNAT-AGU

Product: ethylene-responsive transcription factor RAP2-7
